Pyridoxal 5'-phosphate salvage in Erythrobacter sanguineus

Class: Cofactor metabolism. Proteins placed by automatic annotation (unreviewed entries).

Sub-pathway: pyridoxal 5'-phosphate from pyridoxine 5'-phosphate
Step 1 of 1: pyridoxal 5'-phosphate synthase (EC 1.4.3.5). Genes: pdxH (SAMN02745193_02829, A0A1M7T368)
  pyridoxine 5'-phosphate + O2 = pyridoxal 5'-phosphate + H2O2 [RHEA:15149]
  pyridoxamine 5'-phosphate + O2 + H2O = pyridoxal 5'-phosphate + H2O2 + NH4(+) [RHEA:15817]
